MapMan bin: Phytohormone action > strigolactone > biosynthesis > carotenoid isomerase (DWARF27)
Species: Sorghum bicolor
Database: MapMan bin assignment (PLAZA 5.0)
Identifier: 11.9.1.1
Parent bin: Phytohormone action > strigolactone > biosynthesis

Genes assigned to this bin (1):
- LOC8062677 (beta-carotene isomerase D27, chloroplastic)
